Glycolysis / Gluconeogenesis - Halobacteriovorax marinus
KEGG pathway bmx00010
Organism: Halobacteriovorax marinus (Prokaryotes > Bacteria > Bdellovibrionota > Halobacteriovorax)
Projected from a reference pathway through KEGG orthologs, so not all of it need apply to this organism.
Class: Metabolism > Carbohydrate metabolism

Glycolysis, core module involving three-carbon compounds (module M00002, complete in this genome):
1) Glycerone phosphate <=> D-Glyceraldehyde 3-phosphate. D-Glyceraldehyde 3-phosphate <=> Glycerone phosphate (R01015, EC 5.3.1.1). Catalysed by triosephosphate isomerase (TIM): tpiA (BMS_2885).
2) D-Glyceraldehyde 3-phosphate <=> 3-Phospho-D-glyceroyl phosphate. D-Glyceraldehyde 3-phosphate + Orthophosphate + NAD+ <=> 3-Phospho-D-glyceroyl phosphate + NADH + H+ (R01061, EC 1.2.1.12). Catalysed by glyceraldehyde 3-phosphate dehydrogenase (phosphorylating): gap (BMS_2883).
3) 3-Phospho-D-glyceroyl phosphate <=> 3-Phospho-D-glycerate. ATP + 3-Phospho-D-glycerate <=> ADP + 3-Phospho-D-glyceroyl phosphate (R01512, EC 2.7.2.3). Catalysed by phosphoglycerate kinase: pgk (BMS_2884).
4) 3-Phospho-D-glycerate <=> 2-Phospho-D-glycerate. 2-Phospho-D-glycerate <=> 3-Phospho-D-glycerate (R01518, EC 5.4.2.11, 5.4.2.12). Catalysed by 2,3-bisphosphoglycerate-independent phosphoglycerate mutase: gpmI (BMS_3040); 2,3-bisphosphoglycerate-dependent phosphoglycerate mutase: BMS_0442.
5) 2-Phospho-D-glycerate <=> Phosphoenolpyruvate. 2-Phospho-D-glycerate <=> Phosphoenolpyruvate + H2O (R00658, EC 4.2.1.11). Catalysed by enolase 1/2/3: eno (BMS_1644).
6) Phosphoenolpyruvate => Pyruvate. ATP + Pyruvate <=> ADP + Phosphoenolpyruvate (R00200, EC 2.7.1.40). Catalysed by pyruvate kinase: pyk (BMS_2502).

Glycolysis (Embden-Meyerhof pathway), glucose => pyruvate (module M00001, partly present):
1) alpha-D-Glucose => alpha-D-Glucose 6-phosphate. Reaction R01786 or R02189 or R09085. No gene is listed for this step.
2) alpha-D-Glucose 6-phosphate <=> D-Fructose 6-phosphate (R13199, EC 5.3.1.9). Catalysed by glucose-6-phosphate isomerase: pgi (BMS_2752).
3) D-Fructose 6-phosphate => D-Fructose 1,6-bisphosphate. ATP + D-Fructose 6-phosphate <=> ADP + D-Fructose 1,6-bisphosphate (R00756, EC 2.7.1.11). Catalysed by 6-phosphofructokinase 1: pfkA (BMS_3041).
4) D-Fructose 1,6-bisphosphate <=> Glycerone phosphate + D-Glyceraldehyde 3-phosphate (R01068, EC 4.1.2.13). Catalysed by fructose-bisphosphate aldolase, class II: fba (BMS_1222).
5) Glycerone phosphate <=> D-Glyceraldehyde 3-phosphate. Reaction R01015 (tpiA), as in step 1 of module M00002.
6) D-Glyceraldehyde 3-phosphate <=> 3-Phospho-D-glyceroyl phosphate. Reaction R01061 (gap), as in step 2 of module M00002.
7) 3-Phospho-D-glyceroyl phosphate <=> 3-Phospho-D-glycerate. Reaction R01512 (pgk), as in step 3 of module M00002.
8) 3-Phospho-D-glycerate <=> 2-Phospho-D-glycerate. Reaction R01518 (gpmI, BMS_0442), as in step 4 of module M00002.
9) 2-Phospho-D-glycerate <=> Phosphoenolpyruvate. Reaction R00658 (eno), as in step 5 of module M00002.
10) Phosphoenolpyruvate => Pyruvate. Reaction R00200 (pyk), as in step 6 of module M00002.

Further reactions:
* Oxaloacetate => Phosphoenolpyruvate. ATP + Oxaloacetate <=> ADP + Phosphoenolpyruvate + CO2 (R00341, EC 4.1.1.49). Catalysed by phosphoenolpyruvate carboxykinase (ATP): pckA (BMS_0443).
* [Dihydrolipoyllysine-residue acetyltransferase] S-acetyldihydrolipoyllysine <=> Acetyl-CoA + Enzyme N6-(dihydrolipoyl)lysine. Acetyl-CoA + Enzyme N6-(dihydrolipoyl)lysine <=> CoA + [Dihydrolipoyllysine-residue acetyltransferase] S-acetyldihydrolipoyllysine (R02569, EC 2.3.1.12). Catalysed by pyruvate dehydrogenase E2 component (dihydrolipoyllysine-residue acetyltransferase): pdhC (BMS_0672).
* Enzyme N6-(dihydrolipoyl)lysine <=> Enzyme N6-(lipoyl)lysine. Enzyme N6-(dihydrolipoyl)lysine + NAD+ <=> Enzyme N6-(lipoyl)lysine + NADH + H+ (R07618, EC 1.8.1.4). Catalysed by dihydrolipoyl dehydrogenase: BMS_0671, lpdA (BMS_2256).
* alpha-D-Glucose 6-phosphate <=> beta-D-Glucose 6-phosphate (R02739, EC 5.3.1.9). Catalysed by glucose-6-phosphate isomerase: pgi.
* alpha-D-Glucose 6-phosphate <=> beta-D-Fructose 6-phosphate (R02740, EC 5.3.1.9). Catalysed by glucose-6-phosphate isomerase: pgi.
* Pyruvate <=> Phosphoenolpyruvate. ATP + Pyruvate + Orthophosphate <=> AMP + Phosphoenolpyruvate + Diphosphate (R00206, EC 2.7.9.1). Catalysed by pyruvate, orthophosphate dikinase: ppdK (BMS_2943).
* Acetate => Acetyl-CoA. ATP + Acetate + CoA <=> AMP + Diphosphate + Acetyl-CoA (R00235, EC 6.2.1.1). Catalysed by acetyl-CoA synthetase: acs (BMS_0987).
* Acetaldehyde <=> Acetate. Acetaldehyde + NAD+ + H2O <=> Acetate + NADH + H+ (R00710, EC 1.2.1.3). Catalysed by aldehyde dehydrogenase (NAD+): aldH (BMS_0185).
* Ethanol <=> Acetaldehyde. Ethanol + NADP+ <=> Acetaldehyde + NADPH + H+ (R00746, EC 1.1.1.2). Catalysed by alcohol dehydrogenase (NADP+): BMS_1792, BMS_3218.
* Ethanol <=> Acetaldehyde. Ethanol + NAD+ <=> Acetaldehyde + NADH + H+ (R00754, EC 1.1.1.1). Catalysed by S-(hydroxymethyl)glutathione dehydrogenase / alcohol dehydrogenase: BMS_1185.
* D-Glucose 1-phosphate <=> alpha-D-Glucose 6-phosphate (R00959, EC 5.4.2.2). Catalysed by phosphoglucomutase: pgmA (BMS_2512).

Modules complete in this genome:
* Glycolysis, core module involving three-carbon compounds (M00002)
